Butanoate metabolism - Candidatus Peribacter riflensis
KEGG pathway prf00650
Organism: Candidatus Peribacter riflensis (Prokaryotes > Bacteria > Bacteria incertae sedis > Peribacter)
Projected from a reference pathway through KEGG orthologs, so not all of it need apply to this organism.
Class: Metabolism > Carbohydrate metabolism

## Reactions
  Acetyl-CoA <=> Acetoacetyl-CoA. 2 Acetyl-CoA <=> CoA + Acetoacetyl-CoA (R00238, EC 2.3.1.9). Catalysed by acetyl-CoA C-acetyltransferase: PeribacterA2_0673.
  Acetoacetyl-CoA + Acetyl-CoA => (S)-3-Hydroxy-3-methylglutaryl-CoA. (S)-3-Hydroxy-3-methylglutaryl-CoA + CoA <=> Acetyl-CoA + H2O + Acetoacetyl-CoA (R01978, EC 2.3.3.10). Catalysed by hydroxymethylglutaryl-CoA synthase: PeribacterA2_0672.
  Pyruvate => Acetyl-CoA. 2 Reduced ferredoxin + Acetyl-CoA + CO2 + 2 H+ <=> 2 Oxidized ferredoxin + Pyruvate + CoA (R01196, EC 1.2.7.11). Catalysed by 2-oxoglutarate/2-oxoacid ferredoxin oxidoreductase subunit alpha: PeribacterA2_0852; 2-oxoglutarate/2-oxoacid ferredoxin oxidoreductase subunit beta: PeribacterA2_0851.

## Compounds on the reference map, across all species
Pyruvate; Acetyl-CoA; L-Glutamate; 2-Oxoglutarate; Succinate; Succinyl-CoA; Fumarate; Methanol; Butanoyl-CoA; Acetoacetate; Acetone; Succinate semialdehyde; Butanoic acid; Acetoacetyl-CoA; 4-Aminobutanoate; (S)-3-Hydroxy-3-methylglutaryl-CoA; (R)-Malate; Diacetyl; (R)-Acetoin; Crotonoyl-CoA; 4-Hydroxybutanoic acid; (R)-3-Hydroxybutanoate; (S)-3-Hydroxybutanoyl-CoA; Maleic acid; Butanal; (S)-Acetoin; Propan-2-ol; Vinylacetyl-CoA; Glutaconyl-1-CoA; Butanoylphosphate; 2-Hydroxyglutarate; (R,R)-Butane-2,3-diol; (S,S)-Butane-2,3-diol; 2-Hydroxyglutaryl-CoA; (R)-3-Hydroxybutanoyl-CoA; (R)-3-((R)-3-Hydroxybutanoyloxy)butanoate; (S)-2-Acetolactate; 1-Butanol; Poly-beta-hydroxybutyrate; 3-Butynoate; 3-Butyn-1-al; 3-Butyn-1-ol; 4-Hydroxybutyryl-CoA; Methyl acetate; meso-2,3-Butanediol; Propane; Butane

## Related pathways
  Glycolysis / Gluconeogenesis; Citrate cycle (TCA cycle); Alanine, aspartate and glutamate metabolism; Pyruvate metabolism
